# Solute transport > primary active transport > V-type ATPase complex > membrane V0 subcomplex > subunit c

Organism: Spirodela polyrhiza
Source: MapMan bin assignment (PLAZA 5.0)

Genes assigned to this bin (5):
Spipo13G0009800, Spipo2G0032700, Spipo4G0114700, Spipo7G0043000, Spipo9G0041800

Identifier: 24.1.1.1.2
Parent bin: Solute transport > primary active transport > V-type ATPase complex > membrane V0 subcomplex
